Organism: Saccharum spontaneum
Source: MapMan bin assignment (PLAZA 5.0)

Chorismate mutase (13):
Sspon.06G0005600-1A, Sspon.03G0005810-1A, Sspon.06G0005600-2B, Sspon.04G0016890-4D, Sspon.03G0005810-1P, Sspon.04G0016890-2B, Sspon.04G0016890-1A, Sspon.04G0016890-3C, Sspon.03G0005810-4D, Sspon.06G0005600-4D, Sspon.03G0005810-2B, Sspon.03G0005810-3C, Sspon.06G0005600-3C

Arogenate dehydrogenase (9):
Sspon.08G0007790-1T, Sspon.08G0001800-2B, Sspon.08G0001800-1T, Sspon.08G0001800-3C, Sspon.08G0007790-2B, Sspon.08G0001800-1A, Sspon.08G0001800-1P, Sspon.08G0007790-1A, Sspon.08G0029100-1D

Arogenate dehydratase (14):
Sspon.01G0052390-2D, Sspon.01G0040850-1B, Sspon.02G0018890-2B, Sspon.05G0012090-2B, Sspon.05G0012090-4D, Sspon.01G0040850-2C, Sspon.02G0018890-4D, Sspon.05G0012090-1A, Sspon.01G0052390-1C, Sspon.01G0029320-1A, Sspon.02G0018890-1A, Sspon.05G0012090-3C, Sspon.01G0040850-1P, Sspon.02G0018890-3C

MapMan bin: Amino acid metabolism > biosynthesis > shikimate family > phenylalanine and tyrosine
Identifier: 4.1.5.2
Parent bin: Amino acid metabolism > biosynthesis > shikimate family
Child terms with annotated genes: Amino acid metabolism > biosynthesis > shikimate family > phenylalanine and tyrosine > chorismate mutase (13); Amino acid metabolism > biosynthesis > shikimate family > phenylalanine and tyrosine > arogenate dehydrogenase (ADH) (9); Amino acid metabolism > biosynthesis > shikimate family > phenylalanine and tyrosine > arogenate dehydratase (ADT) (14)
